Organism: Kroppenstedtia pulmonis. Proteins placed by automatic annotation (unreviewed entries).

Member: purine-nucleoside phosphorylase (EC 2.4.2.1). Genes: GXN76_07095 (A0A7D3XQ96), GXN76_07090 (A0A7D3Y9F0)
  a purine 2'-deoxy-D-ribonucleoside + phosphate = a purine nucleobase + 2-deoxy-alpha-D-ribose 1-phosphate [RHEA:36431]

Pathway: purine nucleoside salvage (purine metabolism) in Kroppenstedtia pulmonis.
